Lysine biosynthesis in Candidatus Diapherotrites archaeon

Genome GCA_016699555.1 (Other_Archaea); 2 of 12 orthologous groups present.

- LysA, Diaminopimelate decarboxylase (COG0019; EC 4.1.1.20): IPJ89_05700 (QQR92611.1, 357 aa)
- Saccharopine reductase, EC 1.5.1.10 (COG1748): IPJ89_05135 (QQR92501.1, 413 aa)
Not found in this genome: MetL1 (COG0527), Asd (COG0136), DapA (COG0329), DapB (COG0289), DapD (COG2171), AbgB (COG1473), DapF (COG0253), ARO8 (COG1167), LysX (COG0189), Lys2b (COG3320)
